# RNA degradation - Geminocystis sp. NIES-3708
KEGG pathway gee03018
Organism: Geminocystis sp. NIES-3708 (Prokaryotes > Bacteria > Cyanobacteriota > Geminocystis)
Derived from the reference map by orthology, which does not show that the pathway is active here.
Class: Genetic Information Processing > Folding, sorting and degradation

Genes:
GM3708_3161: cytoplasmic axial filament protein CafA and Ribonuclease G [K08300; EC 3.1.26.12]
GM3708_160: enolase [K01689; EC 4.2.1.11]
GM3708_2532: polyribonucleotide nucleotidyltransferase [K00962; EC 2.7.7.8]
GM3708_439: hypothetical protein [K12573; EC 3.1.13.1]
GM3708_321: 3'-to-5' exoribonuclease RNase R [K12573; EC 3.1.13.1]
GM3708_3287: DEAD-box ATP-dependent RNA helicase CshA [K05592; EC 5.6.2.7]
GM3708_647: ATP-dependent DNA helicase RecQ [K03654; EC 5.6.2.4]
GM3708_572: ATP-dependent DNA helicase RecQ [K03654; EC 5.6.2.4]
GM3708_876: Zn-dependent hydrolase [K12574; EC 3.1.-.-]
GM3708_2050: chaperone protein DnaK [K04043]
GM3708_2361: chaperone protein DnaK [K04043]
GM3708_1665: chaperone protein DnaK [K04043]
GM3708_3012: chaperone protein DnaK [K04043]
GM3708_1964: heat shock protein 60 family chaperone GroEL [K04077; EC 5.6.1.7]
GM3708_331: heat shock protein 60 family chaperone GroEL [K04077; EC 5.6.1.7]
GM3708_667: RNA chaperone Hfq homologue [K03666]
GM3708_706: polyphosphate kinase [K00937; EC 2.7.4.1]
GM3708_351: polyphosphate kinase 2 [K22468; EC 2.7.4.34]
